EMBL GEMs Nocardiopsis trehalosi NBRC 14201: Glycine and Serine Metabolism
Organism: Nocardiopsis trehalosi NBRC 14201
9 reactions and 12 genes.
The model file names no subsystems; reactions are grouped by the subsystem or pathway that their identifiers have in BiGG, VMH, KEGG or MetaCyc, so a group may be only a fragment of its pathway.

- NADP+ + D-Serine ⇌ 2-Aminomalonate semialdehyde + H+ + NADPH in the cytosol. D-serine dehydrogenase, encoded by WP_067975956.1.
- NADP+ + L-Serine ⇌ 2-Aminomalonate semialdehyde + H+ + NADPH in the cytosol. L-serine dehydrogenase (EC 1.1.1.276), encoded by WP_067975956.1.
- ATP + (R)-Glycerate → D-Glycerate 2-phosphate + ADP + H+ in the cytosol. Glycerate kinase (EC 2.7.1.31), encoded by WP_067969120.1.
- 3-Phospho-D-glycerate + NAD+ → 3-Phosphohydroxypyruvate + H+ + NADH in the cytosol. Phosphoglycerate dehydrogenase (EC 1.1.1.95), encoded by WP_067964222.1 or WP_067973918.1.
- 3-Phosphohydroxypyruvate + L-Glutamate → 2-Oxoglutarate + O-Phospho-L-serine in the cytosol. Phosphoserine transaminase (EC 2.6.1.52), encoded by WP_067969273.1.
- H2O + O-Phospho-L-serine → Phosphate + L-Serine in the cytosol. Phosphoserine phosphatase (L-serine) (EC 3.1.3.3), encoded by WP_067975269.1 or WP_067975760.1 or WP_084469133.1.
- L-Serine + 5,6,7,8-Tetrahydrofolate ⇌ Glycine + H2O + 5,10-Methylenetetrahydrofolate in the cytosol. Glycine hydroxymethyltransferase, reversible (EC 2.1.2.1), encoded by WP_067975932.1.
- Acetyl-CoA + Glycine ⇌ L-2-Amino-3-oxobutanoate + CoA in the cytosol. Glycine C-acetyltransferase (EC 2.3.1.37), no gene assigned.
- L-Serine → Ammonium + Pyruvate in the cytosol. L-serine deaminase (EC 4.3.1.19), encoded by WP_067963686.1 or WP_067963967.1 or WP_067966517.1.

Genes: WP_067975956.1, WP_067975932.1, WP_067969120.1, WP_067964222.1, WP_067973918.1, WP_067969273.1, WP_067975269.1, WP_067975760.1, WP_084469133.1, WP_067963686.1, WP_067963967.1, WP_067966517.1